D-ribose degradation in Brevundimonas naejangsanensis

Class: Carbohydrate metabolism. Proteins placed by automatic annotation (unreviewed entries).

Sub-pathway: D-ribose 5-phosphate from beta-D-ribopyranose
Step 2 of 2: ribokinase (EC 2.7.1.15). Genes: rbsK (DA69_09890, A0A172Y798), rbsK (D8I30_02695, A0A494RK06)
  D-ribose + ATP = D-ribose 5-phosphate + ADP + H(+) [RHEA:13697]
